Organism: Fragaria vesca
Source: MapMan bin assignment (PLAZA 5.0)

MICOS complex (3):
FvH4_5g31700, FvH4_5g07960, FvH4_1g21670

MapMan bin: Lipid metabolism > glycerolipid biosynthesis > phosphatidylethanolamine > mitochondrial phosphatidylserine decarboxylation pathway > membrane juxtaposition-dependent route
Identifier: 5.2.4.3.2
Parent bin: Lipid metabolism > glycerolipid biosynthesis > phosphatidylethanolamine > mitochondrial phosphatidylserine decarboxylation pathway
Child terms with annotated genes: Lipid metabolism > glycerolipid biosynthesis > phosphatidylethanolamine > mitochondrial phosphatidylserine decarboxylation pathway > membrane juxtaposition-dependent route > MICOS complex (3)
